N(7)-methylguanine-tRNA biosynthesis in Moina brachiata

Class: tRNA modification. Proteins placed by automatic annotation (unreviewed entries).

Member: tRNA (guanine(46)-N(7))-methyltransferase (EC 2.1.1.33). Genes: EOG090X0BSB (A0A4Y7NKU6)
  guanosine(46) in tRNA + S-adenosyl-L-methionine = N(7)-methylguanosine(46) in tRNA + S-adenosyl-L-homocysteine [RHEA:42708]
